# Cell wall organisation > cutin and suberin > cuticular lipid formation > alkane-forming pathway > CER1-CER3 alkane-forming complex > aldehyde-generating component CER3

Organism: Arabidopsis thaliana
Source: MapMan bin assignment (PLAZA 5.0)

Genes assigned to this bin (1):
- CER3 (Fatty acid hydroxylase superfamily)

Identifier: 21.9.1.7.1.2
Parent bin: Cell wall organisation > cutin and suberin > cuticular lipid formation > alkane-forming pathway > CER1-CER3 alkane-forming complex
